A KEGG organism pathway
Organism: Candidatus Methanospirare jalkutatii (Prokaryotes > Archaea > Methanobacteriota > Methanospirare)
Derived from the reference map by orthology, which does not show that the pathway is active here.
Only part of this genome's gene assignments is listed here.

Reaction sequence 1 (genes listed for only part of it):
Step 1: Chorismate => 3-[(1-Carboxyvinyl)oxy]benzoate. Chorismate <=> 3-[(1-Carboxyvinyl)oxy]benzoate + H2O (R10666, EC 4.2.1.151). Catalysed by chorismate dehydratase: N2V74_05940.
Step 2: 3-[(1-Carboxyvinyl)oxy]benzoate => 6-Amino-6-deoxyfutalosine. Reaction R10667.
Step 3: 6-Amino-6-deoxyfutalosine => Dehypoxanthine futalosine. Reaction R10668.
Step 4: Dehypoxanthine futalosine => Cyclic dehypoxanthine futalosine. Dehypoxanthine futalosine + S-Adenosyl-L-methionine <=> Cyclic dehypoxanthine futalosine + 5'-Deoxyadenosine + L-Methionine (R08588, EC 1.21.98.1). Catalysed by cyclic dehypoxanthinyl futalosine synthase: mqnC (N2V74_05945).
Step 5: Cyclic dehypoxanthine futalosine => 1,4-Dihydroxy-6-naphthoate. Cyclic dehypoxanthine futalosine <=> 1,4-Dihydroxy-6-naphthoate + Glycerone (R08589, EC 4.1.99.29). Catalysed by 5,8-dihydroxy-2-naphthoate synthase: N2V74_05960.

This pathway is Ubiquinone and other terpenoid-quinone biosynthesis - Candidatus Methanospirare jalkutatii.
KEGG pathway mjk00130
Class: Metabolism > Metabolism of cofactors and vitamins

Ubiquinone (UQ), also called coenzyme Q, and plastoquinone (PQ) are electron carriers in oxidative phosphorylation and photosynthesis, respectively. The quinoid nucleus of ubiquinone is derived from the shikimate pathway; 4-hydroxybenzoate is directly formed from chorismate in bacteria, while it can be formed from either chorismate or tyrosine in yeast. The following biosynthesis of terpenoid moiety involves reactions of prenylation, decarboxylation, and three hydroxylations alternating with three methylations. The order of these reactions are somewhat different between bacteria and yeast. Phylloquinone (vitamin K1), menaquinone (vitamin K2), and tocopherol (vitamin E) are fat-soluble vitamins. Phylloquinone is a compound present in all photosynthetic plants serving as a cofactor for photosystem I-mediated electron transport. Menaquinone is an obligatory component of the electron-transfer pathway in bacteria.
